L-tryptophan degradation via kynurenine pathway in Georhizobium profundi

Class: Amino-acid degradation. Proteins placed by automatic annotation (unreviewed entries).

Sub-pathway: L-kynurenine from L-tryptophan
Step 1 of 2: tryptophan 2,3-dioxygenase (EC 1.13.11.11). Genes: kynA (D5400_11190, A0A3Q8XUA7)
  L-tryptophan + O2 = N-formyl-L-kynurenine [RHEA:24536]
